# RNA processing > pre-mRNA splicing > spliceosome-associated non-snRNP MOS4-associated complex (MAC) > associated components > component Bud13

Organism: Glycine max
Source: MapMan bin assignment (PLAZA 5.0)

Genes assigned to this bin (1):
- LOC100783213 (BUD13 homolog)

Identifier: 16.2.5.2.10
Parent bin: RNA processing > pre-mRNA splicing > spliceosome-associated non-snRNP MOS4-associated complex (MAC) > associated components
